Cytoskeleton organisation > actin and tubulin folding > CCT chaperonin folding complex > subunit gamma (CCT3)
Tripterygium wilfordii, MapMan bin assignment (PLAZA 5.0)

Identifier: 20.3.1.3
Parent bin: Cytoskeleton organisation > actin and tubulin folding > CCT chaperonin folding complex

Genes assigned to this bin (2):
- TWI75G1734
- TWI79G0605
